One subsystem of Gemmobacter-aquarius (paromita98/RECONSTRUCTION-OF-GENOME-SCALE-METABOLIC-MODEL), a genome-scale metabolic model of Paragemmobacter aquarius: 8 reactions and 2 genes.

1. L-Ornithine:2-oxo-acid aminotransferase, EC 2.6.1.13
   2-Oxoglutarate + Ornithine <=> L-Glutamate + L-Glutamate5-semialdehyde  (cytosol)
   Genes: NZ_CP028918_1_2462265_2463521

2. L-glutamate 5-semialdehyde dehydratase (spontaneous)
   L-Glutamate5-semialdehyde => H2O + H+ + 1-Pyrroline-5-carboxylate  (cytosol)

3. L-Proline:NAD+ 5-oxidoreductase, EC 1.5.1.2
   2 H+ + NADH + 1-Pyrroline-5-carboxylate => NAD + L-Proline  (cytosol)

4. proline oxidase, EC 1.5.5.2
   L-Proline + Ubiquinone-8 => H+ + 1-Pyrroline-5-carboxylate + Ubiquinol-8  (cytosol)
   Genes: NZ_CP028918_1_2481085_2477912

5. L-Proline:NADP+ 5-oxidoreductase, EC 1.5.1.2
   2 H+ + NADPH + 1-Pyrroline-5-carboxylate => NADP + L-Proline  (cytosol)

6. L-ornithine:2-oxoglutarate aminotransferase, EC 2.6.1.13
   2-Oxoglutarate + Ornithine => H2O + H+ + L-Glutamate + 3,4-Dihydro-2H-Pyrrole-2-carboxylate  (cytosol)
   Genes: NZ_CP028918_1_2462265_2463521

7. trans-4-Hydroxy-L-proline:NAD+ 5-oxidoreductase, EC 1.5.1.2
   NAD + trans-4-Hydroxy-L-proline => 2 H+ + NADH + 3-Hydroxy-L-1-pyrroline-5-carboxylate  (cytosol)

8. trans-4-Hydroxy-L-proline:NADP+ 5-oxidoreductase, EC 1.5.1.2
   NADP + trans-4-Hydroxy-L-proline => 2 H+ + NADPH + 3-Hydroxy-L-1-pyrroline-5-carboxylate  (cytosol)

Subsystem: L-proline biosynthesis III